# Aminoacyl-tRNA biosynthesis - Caenorhabditis elegans (nematode) (part 1 of 2)
KEGG pathway cel00970
Organism: Caenorhabditis elegans (nematode) (Eukaryotes > Animals > other Ecdysozoa > Nematodes)
The steps and any description are KEGG's general ones. This genome's genes are matched to them by orthology.
Class: Genetic Information Processing > Translation

Reactions
* L-Tyrosine => L-Tyrosyl-tRNA(Tyr). ATP + L-Tyrosine + tRNA(Tyr) <=> AMP + Diphosphate + L-Tyrosyl-tRNA(Tyr) (R02918, EC 6.1.1.1). Catalysed by tyrosyl-tRNA synthetase: yars-2 (CELE_K08F11.4), yars-1 (CELE_Y105E8A.19).
* L-Alanine => L-Alanyl-tRNA. ATP + L-Alanine + tRNA(Ala) <=> AMP + Diphosphate + L-Alanyl-tRNA (R03038, EC 6.1.1.7). Catalysed by alanyl-tRNA synthetase: aars-2 (CELE_F28H1.3), aars-1 (CELE_W02B12.6).
* L-Arginine => L-Arginyl-tRNA(Arg). ATP + L-Arginine + tRNA(Arg) <=> AMP + Diphosphate + L-Arginyl-tRNA(Arg) (R03646, EC 6.1.1.19). Catalysed by arginyl-tRNA synthetase: rars-2 (CELE_C29H12.1), rars-1 (CELE_F26F4.10).
* L-Asparagine => L-Asparaginyl-tRNA(Asn). ATP + L-Asparagine + tRNA(Asn) <=> AMP + Diphosphate + L-Asparaginyl-tRNA(Asn) (R03648, EC 6.1.1.22). Catalysed by asparaginyl-tRNA synthetase: nars-1 (CELE_F22D6.3), nars-2 (CELE_Y66D12A.23).
* L-Asparaginyl-tRNA(Asn) => L-Aspartyl-tRNA(Asn). L-Asparaginyl-tRNA(Asn) + L-Glutamate + Orthophosphate + ADP <=> L-Aspartyl-tRNA(Asn) + L-Glutamine + ATP + H2O (R04212, EC 6.3.5.6). Catalysed by aspartyl-tRNA(Asn)/glutamyl-tRNA(Gln) amidotransferase subunit A: Y41D4A.6 (CELE_Y41D4A.6); aspartyl-tRNA(Asn)/glutamyl-tRNA(Gln) amidotransferase subunit C: Y66D12A.7 (CELE_Y66D12A.7).
* L-Cysteine => L-Cysteinyl-tRNA(Cys). ATP + L-Cysteine + tRNA(Cys) <=> AMP + Diphosphate + L-Cysteinyl-tRNA(Cys) (R03650, EC 6.1.1.16). Catalysed by cysteinyl-tRNA synthetase: cars-1 (CELE_Y23H5A.7).
* L-Glutamine => Glutaminyl-tRNA. ATP + L-Glutamine + tRNA(Gln) <=> AMP + Diphosphate + Glutaminyl-tRNA (R03652, EC 6.1.1.18). Catalysed by glutaminyl-tRNA synthetase: qars-1 (CELE_Y41E3.4).
* Glutaminyl-tRNA => L-Glutamyl-tRNA(Gln). Glutaminyl-tRNA + L-Glutamate + Orthophosphate + ADP <=> L-Glutamyl-tRNA(Gln) + L-Glutamine + ATP + H2O (R03905, EC 6.3.5.7). Catalysed by aspartyl-tRNA(Asn)/glutamyl-tRNA(Gln) amidotransferase subunit A: Y41D4A.6; aspartyl-tRNA(Asn)/glutamyl-tRNA(Gln) amidotransferase subunit C: Y66D12A.7.
* Glycine => Glycyl-tRNA(Gly). ATP + Glycine + tRNA(Gly) <=> AMP + Diphosphate + Glycyl-tRNA(Gly) (R03654, EC 6.1.1.14). Catalysed by glycyl-tRNA synthetase: gars-1 (CELE_T10F2.1).
* L-Histidine => L-Histidyl-tRNA(His). ATP + L-Histidine + tRNA(His) <=> AMP + Diphosphate + L-Histidyl-tRNA(His) (R03655, EC 6.1.1.21). Catalysed by histidyl-tRNA synthetase: hars-1 (CELE_T11G6.1), rbm-22 (CELE_T11G6.8).
* L-Isoleucine => L-Isoleucyl-tRNA(Ile). ATP + L-Isoleucine + tRNA(Ile) <=> AMP + Diphosphate + L-Isoleucyl-tRNA(Ile) (R03656, EC 6.1.1.5). Catalysed by isoleucyl-tRNA synthetase: iars-2 (CELE_C25A1.7), iars-1 (CELE_R11A8.6).
* L-Leucine => L-Leucyl-tRNA. ATP + L-Leucine + tRNA(Leu) <=> AMP + Diphosphate + L-Leucyl-tRNA (R03657, EC 6.1.1.4). Catalysed by leucyl-tRNA synthetase: lars-1 (CELE_R74.1), lars-2 (CELE_ZK524.3).
* L-Lysine => L-Lysyl-tRNA. ATP + L-Lysine + tRNA(Lys) <=> AMP + Diphosphate + L-Lysyl-tRNA (R03658, EC 6.1.1.6). Catalysed by lysyl-tRNA synthetase, class II: kars-1 (CELE_T02G5.9).
* L-Methionine => L-Methionyl-tRNA. ATP + L-Methionine + tRNA(Met) <=> AMP + Diphosphate + L-Methionyl-tRNA (R03659, EC 6.1.1.10). Catalysed by methionyl-tRNA synthetase: mars-1 (CELE_F58B3.5), Y105E8A.20 (CELE_Y105E8A.20).
* L-Phenylalanine => L-Phenylalanyl-tRNA(Phe). ATP + L-Phenylalanine + tRNA(Phe) <=> AMP + Diphosphate + L-Phenylalanyl-tRNA(Phe) (R03660, EC 6.1.1.20). Catalysed by phenylalanyl-tRNA synthetase alpha chain: fars-1 (CELE_T08B2.9), fars-2 (CELE_Y60A3A.13); phenylalanyl-tRNA synthetase beta chain: fars-3 (CELE_F22B5.9).
* L-Proline => L-Prolyl-tRNA(Pro). ATP + L-Proline + tRNA(Pro) <=> AMP + Diphosphate + L-Prolyl-tRNA(Pro) (R03661, EC 6.1.1.15). Catalysed by prolyl-tRNA synthetase: pars-1 (CELE_T20H4.3), pars-2 (CELE_T27F6.5).
* L-Serine => L-Seryl-tRNA(Ser). ATP + L-Serine + tRNA(Ser) <=> AMP + Diphosphate + L-Seryl-tRNA(Ser) (R03662, EC 6.1.1.11). Catalysed by seryl-tRNA synthetase: sars-1 (CELE_C47E12.1), sars-2 (CELE_W03B1.4).
* L-Threonine => L-Threonyl-tRNA(Thr). ATP + L-Threonine + tRNA(Thr) <=> AMP + Diphosphate + L-Threonyl-tRNA(Thr) (R03663, EC 6.1.1.3). Catalysed by threonyl-tRNA synthetase: tars-1 (CELE_C47D12.6).
* L-Tryptophan => L-Tryptophanyl-tRNA(Trp). ATP + L-Tryptophan + tRNA(Trp) <=> AMP + Diphosphate + L-Tryptophanyl-tRNA(Trp) (R03664, EC 6.1.1.2). Catalysed by tryptophanyl-tRNA synthetase: wars-1 (CELE_Y80D3A.1).
* L-Valine => L-Valyl-tRNA(Val). ATP + L-Valine + tRNA(Val) <=> AMP + Diphosphate + L-Valyl-tRNA(Val) (R03665, EC 6.1.1.9). Catalysed by valyl-tRNA synthetase: glp-4 (CELE_Y87G2A.5), vars-1 (CELE_ZC513.4).
* L-Aspartate => L-Aspartyl-tRNA(Asp). tRNA(Asp) + L-Aspartate + ATP <=> L-Aspartyl-tRNA(Asp) + Diphosphate + AMP (R05577, EC 6.1.1.12). Catalysed by aspartyl-tRNA synthetase: dars-2 (CELE_F10C2.6); aspartyl-tRNA synthetase: dars-1 (CELE_B0464.1).
* L-Glutamate => L-Glutamyl-tRNA(Glu). tRNA(Glu) + L-Glutamate + ATP <=> L-Glutamyl-tRNA(Glu) + Diphosphate + AMP (R05578, EC 6.1.1.17). Catalysed by glutamyl-tRNA synthetase: ears-2 (CELE_T07A9.2), ears-1 (CELE_ZC434.5).
* L-Serine => L-Seryl-tRNA(Sec). ATP + L-Serine + tRNA(Sec) <=> AMP + Diphosphate + L-Seryl-tRNA(Sec) (R08218, EC 6.1.1.11). Catalysed by seryl-tRNA synthetase: sars-1, sars-2.
* L-Seryl-tRNA(Sec) => O-Phosphoseryl-tRNA(Sec). L-Seryl-tRNA(Sec) + ATP <=> O-Phosphoseryl-tRNA(Sec) + ADP (R08223, EC 2.7.1.164). Catalysed by O-phosphoseryl-tRNA(Sec) kinase: pstk-1 (CELE_Y49E10.22).
* O-Phosphoseryl-tRNA(Sec) => L-Selenocysteinyl-tRNA(Sec). O-Phosphoseryl-tRNA(Sec) + Selenophosphoric acid + H2O <=> L-Selenocysteinyl-tRNA(Sec) + 2 Orthophosphate (R08224, EC 2.9.1.2). Catalysed by O-phospho-L-seryl-tRNASec:L-selenocysteinyl-tRNA synthase: secs-1 (CELE_D1054.13).

Other genes on the map
* CELE_B0212.7: Unclassified non-coding RNA B0212.7 [K14232]
* B0212.t1 (CELE_B0212.T1): tRNA-Pro [K14232]
* B0228.t1 (CELE_B0228.T1): tRNA Gln [K14223]
* CELE_B0244.13: Unclassified non-coding RNA B0244.13 [K14225]
* CELE_B0244.T1
* CELE_B0244.T2
* CELE_B0244.T3
* CELE_B0285.16: Unclassified non-coding RNA B0285.16 [K14228]
* CELE_B0285.T1
* CELE_B0344.3: Unclassified non-coding RNA B0344.3 [K14227]
* CELE_B0344.4: Unclassified non-coding RNA B0344.4 [K14227]
* CELE_B0344.5: Unclassified non-coding RNA B0344.5 [K14227]
* B0344.t1 (CELE_B0344.T1): tRNA-Ile [K14227]
* B0344.t2 (CELE_B0344.T2): tRNA-Ile [K14227]
* B0344.t3 (CELE_B0344.T3): tRNA-Ile [K14227]
* CELE_B0350.73: Unclassified non-coding RNA B0350.73 [K14229]
* CELE_B0350.T1
* CELE_B0395.10: Unclassified non-coding RNA B0395.10 [K14233]
* B0395.t1 (CELE_B0395.T1): tRNA-Ser [K14233]
* CELE_B0491.11: Unclassified non-coding RNA B0491.11 [K14218]
* CELE_B0491.T1
* CELE_B0491.T2
* B0513.t1 (CELE_B0513.T1): tRNA His [K14226]
* CELE_B0523.6: Unclassified non-coding RNA B0523.6 [K14235]
* sup-5 (CELE_B0523.T1): tRNA Trp [K14235]
* C01C4.5 (CELE_C01C4.5): Unclassified non-coding RNA C01C4.5 [K14230]
* C02B4.8 (CELE_C02B4.8): Unclassified non-coding RNA C02B4.8 [K14236]
* C02B4.t1 (CELE_C02B4.T1): tRNA Ile [K14227]
* C02B4.t2 (CELE_C02B4.T2): tRNA Tyr [K14236]
* C02D4.t1 (CELE_C02D4.T1): tRNA-Ile [K14227]
* C02F12.t1 (CELE_C02F12.T1): tRNA-Met [K14230]
* C03A3.8 (CELE_C03A3.8): Unclassified non-coding RNA C03A3.8 [K14219]
* CELE_C03A3.T1
* C03B1.16 (CELE_C03B1.16): Unclassified non-coding RNA C03B1.16 [K14235]
* sup-7 (CELE_C03B1.T1): tRNA Trp [K14235]
* C03F11.t1 (CELE_C03F11.T1): tRNA-Met [K14230]
* CELE_C04A11.T1
* C04A2.11 (CELE_C04A2.11): Unclassified non-coding RNA C04A2.11 [K14228]
* CELE_C04A2.T1
* C04C11.8 (CELE_C04C11.8): Unclassified non-coding RNA C04C11.8 [K14224]
* rte-1 (CELE_C04C11.T1): tRNA Glu [K14224]
* C04E7.7 (CELE_C04E7.7): Unclassified non-coding RNA C04E7.7 [K14228]
* CELE_C04E7.T1
* CELE_C04F2.T1
* C05C9.7 (CELE_C05C9.7): Unclassified non-coding RNA C05C9.7 [K14228]
* CELE_C05C9.T1
* CELE_C05C9.T2
* C05E7.t1 (CELE_C05E7.T1): tRNA Gln [K14223]
* C05E7.t2 (CELE_C05E7.T2): tRNA Gln [K14223]
* CELE_C05E7.T3
* C06B8.15 (CELE_C06B8.15): Unclassified non-coding RNA C06B8.15 [K14225]
* CELE_C06B8.T1
* C06B8.t2 (CELE_C06B8.T2): tRNA Tyr [K14236]
* CELE_C06B8.T3
* sup-21 (CELE_C06E2.T1): tRNA Trp [K14235]
* C06E4.20 (CELE_C06E4.20): Unclassified non-coding RNA C06E4.20 [K14223]
* C06E4.t1 (CELE_C06E4.T1): tRNA Gln [K14223]
* C06G1.11 (CELE_C06G1.11): Unclassified non-coding RNA C06G1.11 [K14221]
* C06G1.15 (CELE_C06G1.15): Unclassified non-coding RNA C06G1.15 [K14221]
* C06G1.t1 (CELE_C06G1.T1): tRNA His [K14226]
* C06G1.t2 (CELE_C06G1.T2): tRNA Asp [K14221]
* C06G1.t3 (CELE_C06G1.T3): tRNA Asp [K14221]
* C06G1.t4 (CELE_C06G1.T4): tRNA Asp [K14221]
* C06G4.7 (CELE_C06G4.7): Unclassified non-coding RNA C06G4.7 [K14231]
* C06G4.t1 (CELE_C06G4.T1): tRNA Phe [K14231]
* C09B9.80 (CELE_C09B9.80): Unclassified non-coding RNA C09B9.80 [K14229]
* C09B9.t1 (CELE_C09B9.T1): tRNA-Lys [K14229]
* C10G8.9 (CELE_C10G8.9): Unclassified non-coding RNA C10G8.9 [K14223]
* C10G8.t1 (CELE_C10G8.T1): tRNA Gln [K14223]
* CELE_C11G10.T1
* C12C8.5 (CELE_C12C8.5): Unclassified non-coding RNA C12C8.5 [K14225]
* C12C8.7 (CELE_C12C8.7): Unclassified non-coding RNA C12C8.7 [K14225]
* CELE_C12C8.T1
* CELE_C12C8.T2
* CELE_C12C8.T3
* CELE_C12C8.T4
* CELE_C12C8.T5
* CELE_C12C8.T6
* C13B4.5 (CELE_C13B4.5): Unclassified non-coding RNA C13B4.5 [K14223]
* C13B4.t1 (CELE_C13B4.T1): tRNA Gln [K14223]
* C14B9.13 (CELE_C14B9.13): Unclassified non-coding RNA C14B9.13 [K14228]
* C14B9.14 (CELE_C14B9.14): Unclassified non-coding RNA C14B9.14 [K14230]
* C14B9.t1 (CELE_C14B9.T1): tRNA-Met [K14230]
* CELE_C14B9.T2
* C14F11.16 (CELE_C14F11.16): Unclassified non-coding RNA C14F11.16 [K14219]
* CELE_C14F11.T1
* C15C6.5 (CELE_C15C6.5): Unclassified non-coding RNA C15C6.5 [K14219]
* CELE_C15C6.T1
* C16B8.8 (CELE_C16B8.8): Unclassified non-coding RNA C16B8.8 [K14232]
* C16B8.t1 (CELE_C16B8.T1): tRNA-Pro [K14232]
* C16B8.t2 (CELE_C16B8.T2): tRNA Pro [K14232]
* C16B8.t3 (CELE_C16B8.T3): tRNA Pro [K14232]
* C16C8.24 (CELE_C16C8.24): Unclassified non-coding RNA C16C8.24 [K14234]
* CELE_C16C8.T1
* CELE_C16C8.T2
* C16D9.12 (CELE_C16D9.12): Unclassified non-coding RNA C16D9.12 [K14228]
* C16D9.13 (CELE_C16D9.13): Unclassified non-coding RNA C16D9.13 [K14236]
* C16D9.14 (CELE_C16D9.14): Unclassified non-coding RNA C16D9.14 [K14230]
* CELE_C16D9.T2
* C16D9.t3 (CELE_C16D9.T3): tRNA-Met [K14230]
* C16D9.t4 (CELE_C16D9.T4): tRNA Tyr [K14236]
* C16H3.6 (CELE_C16H3.6): Unclassified non-coding RNA C16H3.6 [K14237]
* C16H3.7 (CELE_C16H3.7): Unclassified non-coding RNA C16H3.7 [K14237]
* CELE_C16H3.T1
* CELE_C16H3.T2
* C17D12.10 (CELE_C17D12.10): Unclassified non-coding RNA C17D12.10 [K14229]
* C17D12.15 (CELE_C17D12.15): Unclassified non-coding RNA C17D12.15 [K14228]
* CELE_C17D12.T1
* CELE_C17D12.T2
* CELE_C17D12.T3
* C18A11.13 (CELE_C18A11.13): Unclassified non-coding RNA C18A11.13 [K14219]
* C18A11.t1 (CELE_C18A11.T1): tRNA Pro [K14232]
* CELE_C18A11.T2
* C18D4.t1 (CELE_C18D4.T1): tRNA Tyr [K14236]
* C24H11.13 (CELE_C24H11.13): Unclassified non-coding RNA C24H11.13 [K14234]
* CELE_C24H11.T1
* C25F6.23 (CELE_C25F6.23): Unclassified non-coding RNA C25F6.23 [K14229]
* C25F6.t1 (CELE_C25F6.T1): tRNA-Met [K14230]
* C25F6.t2 (CELE_C25F6.T2): tRNA-Met [K14230]
* C25F6.t3 (CELE_C25F6.T3): tRNA-Met [K14230]
* C25F6.t4 (CELE_C25F6.T4): tRNA-Lys [K14229]
* C26G2.7 (CELE_C26G2.7): Unclassified non-coding RNA C26G2.7 [K14227]
* C26G2.t1 (CELE_C26G2.T1): tRNA-Ile [K14227]
* C27A12.12 (CELE_C27A12.12): Unclassified non-coding RNA C27A12.12 [K14228]
* CELE_C27A12.T1
* C27A2.10 (CELE_C27A2.10): Unclassified non-coding RNA C27A2.10 [K14227]
* C27A2.t1 (CELE_C27A2.T1): tRNA-Ile [K14227]
* C28A5.10 (CELE_C28A5.10): Unclassified non-coding RNA C28A5.10 [K14218]
* C28A5.11 (CELE_C28A5.11): Unclassified non-coding RNA C28A5.11 [K14219]
* C28A5.12 (CELE_C28A5.12): Unclassified non-coding RNA C28A5.12 [K14219]
* CELE_C28A5.T1
* CELE_C28A5.T2
* C28G1.7 (CELE_C28G1.7): Unclassified non-coding RNA C28G1.7 [K14225]
* C28G1.8 (CELE_C28G1.8): Unclassified non-coding RNA C28G1.8 [K14224]
* C28G1.t1 (CELE_C28G1.T1): tRNA Glu [K14224]
* CELE_C28G1.T2
* CELE_C28G1.T3
* CELE_C28G1.T4
* C29F4.t1 (CELE_C29F4.T1): tRNA Pro [K14232]
* C29F7.9 (CELE_C29F7.9): Unclassified non-coding RNA C29F7.9 [K14227]
* C29F7.t1 (CELE_C29F7.T1): tRNA-Ile [K14227]
* CELE_C29F7.T2
* C29F7.t3 (CELE_C29F7.T3): tRNA-Ile [K14227]
* CELE_C30E1.T1
* CELE_C31E10.T1
* C33G3.t2 (CELE_C33G3.T2): tRNA-Lys [K14229]
* CELE_C34E11.T1
* C35E7.t1 (CELE_C35E7.T1): tRNA Asp [K14221]
* CELE_C36C9.T2
* C37A2.t1 (CELE_C37A2.T1): tRNA Cys [K14222]
* C37A5.12 (CELE_C37A5.12): Unclassified non-coding RNA C37A5.12 [K14233]
* CELE_C37A5.T1
* C38C6.9 (CELE_C38C6.9): Unclassified non-coding RNA C38C6.9 [K14228]
* CELE_C38C6.T1
* C39D10.14 (CELE_C39D10.14): Unclassified non-coding RNA C39D10.14 [K14224]
* C39D10.17 (CELE_C39D10.17): Unclassified non-coding RNA C39D10.17 [K14224]
* C39D10.t1 (CELE_C39D10.T1): tRNA Glu [K14224]
* C39D10.t2 (CELE_C39D10.T2): tRNA Glu [K14224]
* C40C9.6 (CELE_C40C9.6): Unclassified non-coding RNA C40C9.6 [K14234]
* C40C9.9 (CELE_C40C9.9): Unclassified non-coding RNA C40C9.9 [K14229]
* CELE_C40C9.T1
* CELE_C40C9.T2
* C40H5.13 (CELE_C40H5.13): Unclassified non-coding RNA C40H5.13 [K14228]
* CELE_C40H5.T1
* C42D8.14 (CELE_C42D8.14): Unclassified non-coding RNA C42D8.14 [K14227]
* C42D8.t1 (CELE_C42D8.T1): tRNA-Ile [K14227]
* C43G2.30 (CELE_C43G2.30): Unclassified non-coding RNA C43G2.30 [K14228]
* CELE_C43G2.T1
* C44B7.15 (CELE_C44B7.15): Unclassified non-coding RNA C44B7.15 [K14224]
* C44B7.t1 (CELE_C44B7.T1): tRNA Glu [K14224]
* C47E8.t1 (CELE_C47E8.T1): tRNA Tyr [K14236]
* C48C5.6 (CELE_C48C5.6): Unclassified non-coding RNA C48C5.6 [K14232]
* C48C5.7 (CELE_C48C5.7): Unclassified non-coding RNA C48C5.7 [K14228]
* C48C5.t1 (CELE_C48C5.T1): tRNA-Pro [K14232]
* CELE_C48C5.T2
* C48C5.t3 (CELE_C48C5.T3): tRNA-Pro [K14232]
* CELE_C48C5.T4
* sup-28 (CELE_C48C5.T6): tRNA Trp [K14235]
* C49F5.t1 (CELE_C49F5.T1): tRNA His [K14226]
* C52E12.8 (CELE_C52E12.8): Unclassified non-coding RNA C52E12.8 [K14234]
* CELE_C52E12.T1
* CELE_C52G5.T1
* C53C7.6 (CELE_C53C7.6): Unclassified non-coding RNA C53C7.6 [K14228]
* CELE_C53C7.T1
* CELE_C53C7.T2
* CELE_C53C7.T3
* CELE_C53D6.T1
* C56G3.3 (CELE_C56G3.3): Unclassified non-coding RNA C56G3.3 [K14218]
* C56G7.4 (CELE_C56G7.4): Unclassified non-coding RNA C56G7.4 [K14229]
* CELE_C56G7.T1
* CELE_D1009.7: Unclassified non-coding RNA D1009.7 [K14223]
* D1009.t1 (CELE_D1009.T1): tRNA Gln [K14223]
* CELE_D1009.T2
* CELE_D1073.2
* CELE_D1073.3
* sup-33 (CELE_D1073.T1): tRNA Trp [K14235]
* CELE_E01H11.T1
* E03E2.2 (CELE_E03E2.2): Unclassified non-coding RNA E03E2.2 [K14229]
* CELE_E03E2.T1
* CELE_E03E2.T2
* E03E2.t3 (CELE_E03E2.T3): tRNA-Lys [K14229]
* F01G12.15 (CELE_F01G12.15): Unclassified non-coding RNA F01G12.15 [K14224]
* F01G12.t1 (CELE_F01G12.T1): tRNA Glu [K14224]
* F02D10.11 (CELE_F02D10.11): Unclassified non-coding RNA F02D10.11 [K14224]
* F02D10.14 (CELE_F02D10.14): Unclassified non-coding RNA F02D10.14 [K14228]
* rte-5 (CELE_F02D10.T1): tRNA Glu [K14224]
* CELE_F02D10.T2
* CELE_F02D10.T3
* CELE_F02E11.T1
* F02H6.72 (CELE_F02H6.72): Unclassified non-coding RNA F02H6.72 [K14232]
* F02H6.t1 (CELE_F02H6.T1): tRNA-Pro [K14232]
* F08F1.14 (CELE_F08F1.14): Unclassified non-coding RNA F08F1.14 [K14228]
* F08F1.19 (CELE_F08F1.19): Unclassified non-coding RNA F08F1.19 [K14228]
* CELE_F08F1.T1
* CELE_F08F1.T2
* CELE_F08F1.T3
* F08G5.15 (CELE_F08G5.15): Unclassified non-coding RNA F08G5.15 [K14223]
* F08G5.18 (CELE_F08G5.18): Unclassified non-coding RNA F08G5.18 [K14219]
* F08G5.21 (CELE_F08G5.21): Unclassified non-coding RNA F08G5.21 [K14223]
* CELE_F08G5.T1
* F08G5.t2 (CELE_F08G5.T2): tRNA Gln [K14223]
* F08G5.t3 (CELE_F08G5.T3): tRNA-Gln [K14223]
* F09B9.7 (CELE_F09B9.7): Unclassified non-coding RNA F09B9.7 [K14219]
* CELE_F09B9.T1
* CELE_F09B9.T2
* F10C1.16 (CELE_F10C1.16): Unclassified non-coding RNA F10C1.16 [K14225]
* F10C1.18 (CELE_F10C1.18): Unclassified non-coding RNA F10C1.18 [K14228]
* CELE_F10C1.T1
* CELE_F10C1.T2
* F11A1.11 (CELE_F11A1.11): Unclassified non-coding RNA F11A1.11 [K14224]
* F11A1.t1 (CELE_F11A1.T1): tRNA Glu [K14224]
* F11A1.t2 (CELE_F11A1.T2): tRNA Glu [K14224]
* F11A5.20 (CELE_F11A5.20): Unclassified non-coding RNA F11A5.20 [K14234]
* CELE_F11A5.T1
* CELE_F11H8.T1
* F12D9.13 (CELE_F12D9.13): Unclassified non-coding RNA F12D9.13 [K14222]
* F12D9.18 (CELE_F12D9.18): Unclassified non-coding RNA F12D9.18 [K14219]
* F12D9.5 (CELE_F12D9.5): Unclassified non-coding RNA F12D9.5 [K14237]
* F12D9.t1 (CELE_F12D9.T1): tRNA Cys [K14222]
* F12D9.t2 (CELE_F12D9.T2): tRNA Glu [K14224]
* CELE_F12D9.T3
* CELE_F12D9.T4
* CELE_F12D9.T5
* F12D9.t6 (CELE_F12D9.T6): tRNA Cys [K14222]
* F13G11.145 (CELE_F13G11.145): Unclassified non-coding RNA F13G11.145 [K14219]
* CELE_F13G11.T1
* F14B4.4 (CELE_F14B4.4): Unclassified non-coding RNA F14B4.4 [K14232]
* CELE_F14B4.T1
* F14B4.t2 (CELE_F14B4.T2): tRNA Pro [K14232]
* CELE_F14B6.T1
* CELE_F14B6.T2
* CELE_F14B8.T1
* F14F7.6 (CELE_F14F7.6): Unclassified non-coding RNA F14F7.6 [K14234]
* CELE_F14F7.T1
* F14H8.10 (CELE_F14H8.10): Unclassified non-coding RNA F14H8.10 [K14237]
* CELE_F14H8.T1
* F15A8.15 (CELE_F15A8.15): Unclassified non-coding RNA F15A8.15 [K14224]
* F15A8.17 (CELE_F15A8.17): Unclassified non-coding RNA F15A8.17 [K14224]
* F15A8.t1 (CELE_F15A8.T1): tRNA Glu [K14224]
* F15A8.t2 (CELE_F15A8.T2): tRNA Glu [K14224]
* F15B9.14 (CELE_F15B9.14): Unclassified non-coding RNA F15B9.14 [K14218]
* CELE_F15D3.T1
* F15G9.8 (CELE_F15G9.8): Unclassified non-coding RNA F15G9.8 [K14218]
* F15G9.9 (CELE_F15G9.9): Unclassified non-coding RNA F15G9.9 [K14218]
* CELE_F15G9.T1
* CELE_F15H9.T1
* CELE_F17A2.T1
* F17H10.8 (CELE_F17H10.8): Unclassified non-coding RNA F17H10.8 [K14225]
* CELE_F17H10.T1
* F18C5.t1 (CELE_F18C5.T1): tRNA-Lys [K14229]
* F19H6.t1 (CELE_F19H6.T1): tRNA Glu [K14224]
* F21A3.10 (CELE_F21A3.10): Unclassified non-coding RNA F21A3.10 [K14237]
* CELE_F21A3.T1
* CELE_F21C3.T1
* F22B7.15 (CELE_F22B7.15): Unclassified non-coding RNA F22B7.15 [K14231]
* F22B7.16 (CELE_F22B7.16): Unclassified non-coding RNA F22B7.16 [K14228]
* CELE_F22B7.T1
* CELE_F22B7.T2
* F22B7.t3 (CELE_F22B7.T3): tRNA Phe [K14231]
* F22B7.t4 (CELE_F22B7.T4): tRNA Phe [K14231]
* F22B7.t5 (CELE_F22B7.T5): tRNA-Pro [K14232]
* F22F1.5 (CELE_F22F1.5): Unclassified non-coding RNA F22F1.5 [K14221]
* F22F1.6 (CELE_F22F1.6): Unclassified non-coding RNA F22F1.6 [K14230]
* F22F1.7 (CELE_F22F1.7): Unclassified non-coding RNA F22F1.7 [K14221]
* F22F1.8 (CELE_F22F1.8): Unclassified non-coding RNA F22F1.8 [K14233]
* F22F1.9 (CELE_F22F1.9): Unclassified non-coding RNA F22F1.9 [K14227]
* F22F1.t1 (CELE_F22F1.T1): tRNA Asp [K14221]
* CELE_F22F1.T2
* F22F1.t3 (CELE_F22F1.T3): tRNA Asp [K14221]
* CELE_F22F1.T4
* F22F1.t5 (CELE_F22F1.T5): tRNA Asp [K14221]
* CELE_F22F1.T6
* F22F1.t7 (CELE_F22F1.T7): tRNA-Ile [K14227]
* CELE_F22F1.T8
* F22F1.t9 (CELE_F22F1.T9): tRNA Asp [K14221]
* F22G12.9 (CELE_F22G12.9): Unclassified non-coding RNA F22G12.9 [K14237]
* CELE_F22G12.T1
* CELE_F22G12.T2
* F22H10.9 (CELE_F22H10.9): Unclassified non-coding RNA F22H10.9 [K14233]
* CELE_F22H10.T1
* F23A7.t1 (CELE_F23A7.T1): tRNA-Lys [K14229]
* F23D12.t1 (CELE_F23D12.T1): tRNA-Pro [K14232]
* F23D12.t2 (CELE_F23D12.T2): tRNA-Pro [K14232]
* F25F6.3 (CELE_F25F6.3): Unclassified non-coding RNA F25F6.3 [K14224]
* F25F6.t1 (CELE_F25F6.T1): tRNA Glu [K14224]
* CELE_F25F6.T2
* F27B10.3 (CELE_F27B10.3): Unclassified non-coding RNA F27B10.3 [K14224]
* F27B10.t1 (CELE_F27B10.T1): tRNA Glu [K14224]
* F27D4.t1 (CELE_F27D4.T1): tRNA Asn [K14220]
* F27D9.9 (CELE_F27D9.9): Unclassified non-coding RNA F27D9.9 [K14224]
* rte-3 (CELE_F27D9.T1): tRNA Glu [K14224]
* F27E11.t1 (CELE_F27E11.T1): tRNA-Met [K14230]
* F28F5.t1 (CELE_F28F5.T1): tRNA Asn [K14220]
* F28F8.11 (CELE_F28F8.11): Unclassified non-coding RNA F28F8.11 [K14233]
* F28F8.12 (CELE_F28F8.12): Unclassified non-coding RNA F28F8.12 [K14221]
* CELE_F28F8.T1
* F28F8.t2 (CELE_F28F8.T2): tRNA His [K14226]
* F28F8.t3 (CELE_F28F8.T3): tRNA Asp [K14221]
* CELE_F28F8.T4
* F28H6.9 (CELE_F28H6.9): Unclassified non-coding RNA F28H6.9 [K14219]
* CELE_F28H6.T1
* F28H6.t2 (CELE_F28H6.T2): tRNA His [K14226]
* F28H6.t3 (CELE_F28H6.T3): tRNA His [K14226]
* F28H6.t4 (CELE_F28H6.T4): tRNA His [K14226]
* F28H6.t5 (CELE_F28H6.T5): tRNA His [K14226]
* F28H6.t6 (CELE_F28H6.T6): tRNA His [K14226]
* F28H6.t7 (CELE_F28H6.T7): tRNA His [K14226]
* F29C4.12 (CELE_F29C4.12): Unclassified non-coding RNA F29C4.12 [K14219]
* CELE_F29C4.T1
* F31B12.6 (CELE_F31B12.6): Unclassified non-coding RNA F31B12.6 [K14224]
* F31B12.t1 (CELE_F31B12.T1): tRNA Glu [K14224]
* F31E9.t1 (CELE_F31E9.T1): tRNA Tyr [K14236]
* F32A6.t1 (CELE_F32A6.T1): tRNA Phe [K14231]
* F32B4.t1 (CELE_F32B4.T1): tRNA Cys [K14222]
* F33D11.14 (CELE_F33D11.14): Unclassified non-coding RNA F33D11.14 [K14232]
* F33D11.15 (CELE_F33D11.15): Unclassified non-coding RNA F33D11.15 [K14219]
* F33D11.t1 (CELE_F33D11.T1): tRNA Pro [K14232]
* CELE_F33D11.T2
* F33G12.t1 (CELE_F33G12.T1): tRNA-Ile [K14227]
* F34H10.7 (CELE_F34H10.7): Unclassified non-coding RNA F34H10.7 [K14218]
* CELE_F34H10.T1
* F35H8.10 (CELE_F35H8.10): Unclassified non-coding RNA F35H8.10 [K14219]
* CELE_F35H8.T1
* F36D4.10 (CELE_F36D4.10): Unclassified non-coding RNA F36D4.10 [K14234]
* F36D4.12 (CELE_F36D4.12): Unclassified non-coding RNA F36D4.12 [K14236]
* F36D4.t1 (CELE_F36D4.T1): tRNA Tyr [K14236]
* CELE_F36D4.T2
* CELE_F38E9.10
* F38E9.7 (CELE_F38E9.7): Unclassified non-coding RNA F38E9.7 [K14230]
* CELE_F38E9.T1
* CELE_F38E9.T2
* F38G1.5 (CELE_F38G1.5): Unclassified non-coding RNA F38G1.5 [K14234]
* CELE_F38G1.T1
* F38G1.t2 (CELE_F38G1.T2): tRNA Asp [K14221]
* F39B1.4 (CELE_F39B1.4): Unclassified non-coding RNA F39B1.4 [K14229]
* F39B1.5 (CELE_F39B1.5): Unclassified non-coding RNA F39B1.5 [K14237]
* CELE_F39B1.T1
* CELE_F39B1.T2
* F40H6.7 (CELE_F40H6.7): Unclassified non-coding RNA F40H6.7 [K14233]
* CELE_F40H6.T1
* F41A4.3 (CELE_F41A4.3): Unclassified non-coding RNA F41A4.3 [K14221]
* F41A4.t1 (CELE_F41A4.T1): tRNA Asp [K14221]
* F41D9.15 (CELE_F41D9.15): Unclassified non-coding RNA F41D9.15 [K14219]
* F41D9.6 (CELE_F41D9.6): Unclassified non-coding RNA F41D9.6 [K14219]
* CELE_F41D9.T1
* CELE_F41D9.T2
* F41D9.t3 (CELE_F41D9.T3): tRNA Asn [K14220]
* CELE_F41D9.T4
* F42A10.11 (CELE_F42A10.11): Unclassified non-coding RNA F42A10.11 [K14233]
* F42A10.12 (CELE_F42A10.12): Unclassified non-coding RNA F42A10.12 [K14233]
* CELE_F42A10.T1
* CELE_F42A10.T2
* F42D1.t1 (CELE_F42D1.T1): tRNA Cys [K14222]
* CELE_F42F12.T1
* F42G10.4 (CELE_F42G10.4): Unclassified non-coding RNA F42G10.4 [K14219]
* CELE_F42G10.T1
* F42H10.10 (CELE_F42H10.10): Unclassified non-coding RNA F42H10.10 [K14229]
* CELE_F42H10.T1
* F43C9.5 (CELE_F43C9.5): Unclassified non-coding RNA F43C9.5 [K14229]
* F43C9.t1 (CELE_F43C9.T1): tRNA-Lys [K14229]
* CELE_F43E12.T1
* F44A2.10 (CELE_F44A2.10): Unclassified non-coding RNA F44A2.10 [K14218]
* CELE_F44A2.T1
* F45G2.12 (CELE_F45G2.12): Unclassified non-coding RNA F45G2.12 [K14234]
* CELE_F45G2.T1
* F46G11.11 (CELE_F46G11.11): Unclassified non-coding RNA F46G11.11 [K14232]
* F46G11.14 (CELE_F46G11.14): Unclassified non-coding RNA F46G11.14 [K14232]
* F46G11.t1 (CELE_F46G11.T1): tRNA-Pro [K14232]
* F46G11.t2 (CELE_F46G11.T2): tRNA-Pro [K14232]
* F47E1.12 (CELE_F47E1.12): Unclassified non-coding RNA F47E1.12 [K14223]
* F47E1.13 (CELE_F47E1.13): Unclassified non-coding RNA F47E1.13 [K14223]
* F47E1.t1 (CELE_F47E1.T1): tRNA Gln [K14223]
* F47E1.t2 (CELE_F47E1.T2): tRNA Gln [K14223]
* F47G6.6 (CELE_F47G6.6): Unclassified non-coding RNA F47G6.6 [K14219]
* CELE_F47G6.T1
* F49C5.13 (CELE_F49C5.13): Unclassified non-coding RNA F49C5.13 [K14235]
* F49C5.14 (CELE_F49C5.14): Unclassified non-coding RNA F49C5.14 [K14229]
* F49C5.15 (CELE_F49C5.15): Unclassified non-coding RNA F49C5.15 [K14228]
* F49C5.t1 (CELE_F49C5.T1): tRNA Trp [K14235]
* CELE_F49C5.T3
* F49C5.t4 (CELE_F49C5.T4): tRNA-Lys [K14229]
* F49D11.12 (CELE_F49D11.12): Unclassified non-coding RNA F49D11.12 [K14225]
* F49D11.13 (CELE_F49D11.13): Unclassified non-coding RNA F49D11.13 [K14225]
* CELE_F49D11.T1
* CELE_F49D11.T2
* CELE_F49E2.T1
* CELE_F49E7.3
* CELE_F49E7.4
* CELE_F49E7.T1
* CELE_F49E7.T2
* CELE_F49E7.T3
* F52C9.10 (CELE_F52C9.10): Unclassified non-coding RNA F52C9.10 [K14234]
* CELE_F52C9.T1
* F52E10.10 (CELE_F52E10.10): Unclassified non-coding RNA F52E10.10 [K14224]
* F52E10.6 (CELE_F52E10.6): Unclassified non-coding RNA F52E10.6 [K14224]
* F52E10.7 (CELE_F52E10.7): Unclassified non-coding RNA F52E10.7 [K14224]
* F52E10.8 (CELE_F52E10.8): tRNA Glu [K14224]
